Purine catabolism in Tessaracoccus massiliensis SIT6
Subsystem of AGORA2 Tessaracoccus massiliensis SIT6, a genome-scale metabolic model of Tessaracoccus massiliensis SIT6, version 2.01. It holds 9 reactions and 10 genes.

1. 5aizc decarboxylase (5AIZCDC), EC 4.1.1.21
   5-amino-1-(5-phospho-D-ribosyl)imidazole-4-carboxylate + H+ -> 5-amino-1-(5-phospho-D-ribosyl)imidazole + CO2  (cytosol)
   Genes: (BN1186_RS04415 and BN1186_RS04410) or BN1186_RS04415 or BN1186_RS04410
   MetaNetX MNXR81638

2. Adenosine Deaminase (ADA), EC 3.5.4.4
   Adenosine + H2O + H+ -> Inosine + Ammonium  (cytosol)
   Genes: BN1186_RS04610 or BN1186_RS09555
   Rhea 24411; KEGG R01560; MetaNetX MNXR95432

3. Purine-Nucleoside Phosphorylase (Inosine) (PUNP5), EC 2.4.2.1, 2.4.2.15
   Inosine + phosphate <-> Hypoxanthine + alpha-D-Ribose 1-phosphate  (cytosol)
   Genes: BN1186_RS15340 or BN1186_RS04480
   Rhea 27649; KEGG R01863; MetaNetX MNXR103347

4. Purine-Nucleoside Phosphorylase (Deoxyinosine) (PUNP6), EC 2.4.2.1, 2.4.2.4
   Deoxyinosine + phosphate <-> 2-Deoxy-D-ribose 1-phosphate + Hypoxanthine  (cytosol)
   Genes: BN1186_RS04480 or BN1186_RS15340
   Rhea 27753; KEGG R02748; MetaNetX MNXR103348

5. Purine-Nucleoside Phosphorylase (Deoxyadenosine) (PUNP2), EC 2.4.2.1
   2-deoxyadenosine + phosphate <-> 2-Deoxy-D-ribose 1-phosphate + Adenine  (cytosol)
   Genes: BN1186_RS15340 or BN1186_RS04480
   Rhea 27745; KEGG R02557; MetaNetX MNXR103344

6. Purine-Nucleoside Phosphorylase (Deoxyguanosine) (PUNP4), EC 2.4.2.1, 2.4.2.4
   Deoxyguanosine + phosphate <-> 2-Deoxy-D-ribose 1-phosphate + Guanine  (cytosol)
   Genes: BN1186_RS04480 or BN1186_RS15340
   Rhea 27741; KEGG R01969; MetaNetX MNXR103346

7. Purine-Nucleoside Phosphorylase (Guanosine) (PUNP3), EC 2.4.2.1, 2.4.2.15
   Guanosine + phosphate <-> Guanine + alpha-D-Ribose 1-phosphate  (cytosol)
   Genes: BN1186_RS15340 or BN1186_RS04480
   Rhea 13236; KEGG R02147; MetaNetX MNXR103345

8. 5-Nucleotidase (IMP) (NTD11), EC 3.1.3.5, 3.1.3.99
   H2O + IMP -> Inosine + phosphate  (cytosol)
   Genes: BN1186_RS08930 or BN1186_RS12045
   Rhea 27721; KEGG R01126; MetaNetX MNXR102030

9. xanthine phosphoribosyltransferase (XPPT), EC 2.4.2.22, 2.4.2.8
   5-Phospho-alpha-D-ribose 1-diphosphate + Xanthine -> Diphosphate + Xanthosine 5-phosphate  (cytosol)
   Genes: BN1186_RS07140 or BN1186_RS05170
   KEGG R02142; MetaNetX MNXR105243

Genes: BN1186_RS04415, BN1186_RS04410, BN1186_RS04610, BN1186_RS09555, BN1186_RS08930, BN1186_RS12045, BN1186_RS15340, BN1186_RS04480, BN1186_RS07140, BN1186_RS05170